One subsystem of AGORA2 Enhydrobacter aerosaccus ATCC 27094, a genome-scale metabolic model of Enhydrobacter aerosaccus ATCC 27094, version 2.01: 22 reactions and 23 genes.

1. aconitase (half-reaction A, Citrate hydro-lyase), EC 4.2.1.3
   Citrate <=> cis-Aconitate + Water  (cytosol)
   Genes: unknown gene and Enhydrobacter_aerosaccus_ATCC_27094__.RAST.CDS.3038

2. aconitase (half-reaction B, Isocitrate hydro-lyase), EC 4.2.1.3
   cis-Aconitate + Water <=> Isocitrate  (cytosol)
   Genes: Enhydrobacter_aerosaccus_ATCC_27094__.RAST.CDS.3038 and unknown gene

3. isocitrate dehydrogenase NAD irreversible
   Isocitrate + Nicotinamide adenine dinucleotide => 2-Oxoglutarate + Carbon dioxide + Nicotinamide adenine dinucleotide - reduced  (cytosol)

4. isocitrate dehydrogenase (NADP), EC 1.1.1.42
   Isocitrate + Nicotinamide adenine dinucleotide phosphate <=> 2-Oxoglutarate + Carbon dioxide + Nicotinamide adenine dinucleotide phosphate - reduced  (cytosol)

5. 2-oxoglutarate synthase (rev), EC 1.2.7.3
   Carbon dioxide + Reduced ferredoxin + Succinyl-CoA <=> 2-Oxoglutarate + Coenzyme A + Oxidized ferredoxin + proton  (cytosol)
   Genes: Enhydrobacter_aerosaccus_ATCC_27094__.RAST.CDS.4221 or Enhydrobacter_aerosaccus_ATCC_27094__.RAST.CDS.4220

6. 2-oxoglutarate dehydrogenase, EC 1.2.4.2
   2-Oxoglutarate + proton + Thiamine diphosphate => 3-Carboxy-1-hydroxypropyl-ThPP + Carbon dioxide  (cytosol)
   Genes: Enhydrobacter_aerosaccus_ATCC_27094__.RAST.CDS.2421

7. 3-Carboxy-1-hydroxypropyl-ThPP:lipoamide, EC 1.2.4.2
   3-Carboxy-1-hydroxypropyl-ThPP + lipoamide <=> S-Succinyldihydrolipoamide + Thiamine diphosphate  (cytosol)
   Genes: Enhydrobacter_aerosaccus_ATCC_27094__.RAST.CDS.2421

8. Isocitrate lyase, EC 4.1.3.1
   Isocitrate => glyoxylate + Succinate  (cytosol)
   Genes: Enhydrobacter_aerosaccus_ATCC_27094__.RAST.CDS.6259

9. succinate dehydrogenase, EC 1.3.5.2
   Flavin adenine dinucleotide oxidized + Succinate <=> Flavin adenine dinucleotide reduced + Fumarate  (cytosol)
   Genes: Enhydrobacter_aerosaccus_ATCC_27094__.RAST.CDS.2915 or Enhydrobacter_aerosaccus_ATCC_27094__.RAST.CDS.2914 or (unknown gene and (Enhydrobacter_aerosaccus_ATCC_27094__.RAST.CDS.6656 or Enhydrobacter_aerosaccus_ATCC_27094__.RAST.CDS.2913) and (Enhydrobacter_aerosaccus_ATCC_27094__.RAST.CDS.2912 or Enhydrobacter_aerosaccus_ATCC_27094__.RAST.CDS.6655)) or Enhydrobacter_aerosaccus_ATCC_27094__.RAST.CDS.4416

10. fumarate reductase, EC 1.3.99.1
   Fumarate + Menaquinol 8 => Menaquinone 8 + Succinate  (cytosol)
   Genes: (Enhydrobacter_aerosaccus_ATCC_27094__.RAST.CDS.6656 or Enhydrobacter_aerosaccus_ATCC_27094__.RAST.CDS.2913) or (Enhydrobacter_aerosaccus_ATCC_27094__.RAST.CDS.2915 and unknown genes and Enhydrobacter_aerosaccus_ATCC_27094__.RAST.CDS.4416 and Enhydrobacter_aerosaccus_ATCC_27094__.RAST.CDS.2914 and unknown gene) or ((Enhydrobacter_aerosaccus_ATCC_27094__.RAST.CDS.6656 or Enhydrobacter_aerosaccus_ATCC_27094__.RAST.CDS.2913) and (Enhydrobacter_aerosaccus_ATCC_27094__.RAST.CDS.6655 or Enhydrobacter_aerosaccus_ATCC_27094__.RAST.CDS.2912))

11. succinate dehydrogenase (irreversible), EC 1.3.5.2
   Ubiquinone-8 + Succinate => Fumarate + Ubiquinol-8  (cytosol)
   Genes: (Enhydrobacter_aerosaccus_ATCC_27094__.RAST.CDS.6656 or Enhydrobacter_aerosaccus_ATCC_27094__.RAST.CDS.2913) or (unknown gene and Enhydrobacter_aerosaccus_ATCC_27094__.RAST.CDS.2915 and Enhydrobacter_aerosaccus_ATCC_27094__.RAST.CDS.2914 and unknown gene and Enhydrobacter_aerosaccus_ATCC_27094__.RAST.CDS.4416 and unknown gene) or ((Enhydrobacter_aerosaccus_ATCC_27094__.RAST.CDS.6656 or Enhydrobacter_aerosaccus_ATCC_27094__.RAST.CDS.2913) and (Enhydrobacter_aerosaccus_ATCC_27094__.RAST.CDS.6655 or Enhydrobacter_aerosaccus_ATCC_27094__.RAST.CDS.2912))

12. fumarate reductase, EC 1.3.99.1
   2-Demethylmenaquinol 8 + Fumarate => 2-Demethylmenaquinone 8 + Succinate  (cytosol)
   Genes: (Enhydrobacter_aerosaccus_ATCC_27094__.RAST.CDS.2913 or Enhydrobacter_aerosaccus_ATCC_27094__.RAST.CDS.6656) or (unknown gene and Enhydrobacter_aerosaccus_ATCC_27094__.RAST.CDS.2915 and Enhydrobacter_aerosaccus_ATCC_27094__.RAST.CDS.2914 and unknown genes and Enhydrobacter_aerosaccus_ATCC_27094__.RAST.CDS.4416) or ((Enhydrobacter_aerosaccus_ATCC_27094__.RAST.CDS.6656 or Enhydrobacter_aerosaccus_ATCC_27094__.RAST.CDS.2913) and (Enhydrobacter_aerosaccus_ATCC_27094__.RAST.CDS.2912 or Enhydrobacter_aerosaccus_ATCC_27094__.RAST.CDS.6655))

13. succinyl-CoA synthetase (ADP-forming), EC 6.2.1.5
   ATP + Coenzyme A + Succinate <=> ADP + hydrogenphosphate + Succinyl-CoA  (cytosol)
   Genes: Enhydrobacter_aerosaccus_ATCC_27094__.RAST.CDS.2423 and Enhydrobacter_aerosaccus_ATCC_27094__.RAST.CDS.2422

14. succinyl-CoA:enzyme N6-(dihydrolipoyl)lysine S-succinyltransferase, irreversible
   dihydrolipoamide + Succinyl-CoA => S-Succinyldihydrolipoamide + Coenzyme A  (cytosol)
   Genes: Enhydrobacter_aerosaccus_ATCC_27094__.RAST.CDS.2420

15. fumarate reductase, EC 1.3.99.1
   Fumarate + Ubiquinol-8 => Ubiquinone-8 + Succinate  (cytosol)

16. Fumarase, EC 4.2.1.2
   Fumarate + Water <=> L-malate  (cytosol)
   Genes: Enhydrobacter_aerosaccus_ATCC_27094__.RAST.CDS.5515 or Enhydrobacter_aerosaccus_ATCC_27094__.RAST.CDS.6207

17. Malate Dehydrogenase, EC 1.1.1.299, 1.1.1.37
   L-malate + Nicotinamide adenine dinucleotide <=> proton + Nicotinamide adenine dinucleotide - reduced + Oxaloacetate  (cytosol)
   Genes: Enhydrobacter_aerosaccus_ATCC_27094__.RAST.CDS.2424

18. Oxaloacetate synthase, reversible, EC 2.3.3.1, 2.3.3.3, 4.1.3.7
   Citrate + Coenzyme A + proton <=> Acetyl-CoA + Water + Oxaloacetate  (cytosol)
   Genes: Enhydrobacter_aerosaccus_ATCC_27094__.RAST.CDS.4635 or Enhydrobacter_aerosaccus_ATCC_27094__.RAST.CDS.4806 or Enhydrobacter_aerosaccus_ATCC_27094__.RAST.CDS.4634

19. phosphoenolpyruvate carboxykinase, EC 4.1.1.49
   ATP + Oxaloacetate <=> ADP + Carbon dioxide + Phosphoenolpyruvate  (cytosol)
   Genes: Enhydrobacter_aerosaccus_ATCC_27094__.RAST.CDS.5121

20. malic enzyme (NAD), EC 1.1.1.38
   L-malate + Nicotinamide adenine dinucleotide => Carbon dioxide + Nicotinamide adenine dinucleotide - reduced + Pyruvate  (cytosol)
   Genes: Enhydrobacter_aerosaccus_ATCC_27094__.RAST.CDS.6569

21. Citrate Lyase, EC 4.1.3.6
   Citrate => Acetate + Oxaloacetate  (cytosol)

22. succinate dehyrdogenase, EC 1.3.99.1
   Flavin adenine dinucleotide reduced + Ubiquinone-8 <=> Flavin adenine dinucleotide oxidized + Ubiquinol-8  (cytosol)
   Genes: ((Enhydrobacter_aerosaccus_ATCC_27094__.RAST.CDS.6655 or Enhydrobacter_aerosaccus_ATCC_27094__.RAST.CDS.2912) and (Enhydrobacter_aerosaccus_ATCC_27094__.RAST.CDS.2913 or Enhydrobacter_aerosaccus_ATCC_27094__.RAST.CDS.6656)) or Enhydrobacter_aerosaccus_ATCC_27094__.RAST.CDS.2915 or Enhydrobacter_aerosaccus_ATCC_27094__.RAST.CDS.2914

Genes: Enhydrobacter_aerosaccus_ATCC_27094__.RAST.CDS.2421, Enhydrobacter_aerosaccus_ATCC_27094__.RAST.CDS.3038, Enhydrobacter_aerosaccus_ATCC_27094__.RAST.CDS.6656, Enhydrobacter_aerosaccus_ATCC_27094__.RAST.CDS.2913, Enhydrobacter_aerosaccus_ATCC_27094__.RAST.CDS.2915, Enhydrobacter_aerosaccus_ATCC_27094__.RAST.CDS.4416, Enhydrobacter_aerosaccus_ATCC_27094__.RAST.CDS.2914, Enhydrobacter_aerosaccus_ATCC_27094__.RAST.CDS.6655, Enhydrobacter_aerosaccus_ATCC_27094__.RAST.CDS.2912, Enhydrobacter_aerosaccus_ATCC_27094__.RAST.CDS.5515, Enhydrobacter_aerosaccus_ATCC_27094__.RAST.CDS.6207, Enhydrobacter_aerosaccus_ATCC_27094__.RAST.CDS.6259, Enhydrobacter_aerosaccus_ATCC_27094__.RAST.CDS.2424, Enhydrobacter_aerosaccus_ATCC_27094__.RAST.CDS.6569, Enhydrobacter_aerosaccus_ATCC_27094__.RAST.CDS.4635, Enhydrobacter_aerosaccus_ATCC_27094__.RAST.CDS.4806, Enhydrobacter_aerosaccus_ATCC_27094__.RAST.CDS.4634, Enhydrobacter_aerosaccus_ATCC_27094__.RAST.CDS.4221, Enhydrobacter_aerosaccus_ATCC_27094__.RAST.CDS.4220, Enhydrobacter_aerosaccus_ATCC_27094__.RAST.CDS.5121, Enhydrobacter_aerosaccus_ATCC_27094__.RAST.CDS.2423, Enhydrobacter_aerosaccus_ATCC_27094__.RAST.CDS.2422, Enhydrobacter_aerosaccus_ATCC_27094__.RAST.CDS.2420

Subsystem: Citric acid cycle